Organism: Paenibacillus lutrae. Proteins placed by automatic annotation (unreviewed entries).

Member: ribonucleoside-diphosphate reductase (EC 1.17.4.1). Genes: nrdE (EDM21_09705, A0A7X3FHE0), nrdF (EDM21_09710, A0A7X3FHL3)
  a 2'-deoxyribonucleoside 5'-diphosphate + [thioredoxin]-disulfide + H2O = a ribonucleoside 5'-diphosphate + [thioredoxin]-dithiol [RHEA:23252]

Pathway: DNA replication (genetic information processing) in Paenibacillus lutrae.
